Organism: Metabacillus lacus. Proteins placed by automatic annotation (unreviewed entries).

Member: acyl phosphate:glycerol-3-phosphate acyltransferase (EC 2.3.1.275). Genes: plsY (GJU40_00895, A0A7X2IVU3)
  an acyl phosphate + sn-glycerol 3-phosphate = a 1-acyl-sn-glycero-3-phosphate + phosphate [RHEA:34075]
Member: phosphate acyltransferase (EC 2.3.1.274). Genes: plsX (GJU40_00060, A0A7X2IVP6)
  a fatty acyl-[ACP] + phosphate = an acyl phosphate + holo-[ACP] [RHEA:42292]

Pathway: phospholipid metabolism (lipid metabolism) in Metabacillus lacus.
